L-histidine biosynthesis in Thalassotalea agarivorans

Class: Amino-acid biosynthesis. Proteins placed by automatic annotation (unreviewed entries).

Sub-pathway: L-histidine from 5-phospho-alpha-D-ribose 1-diphosphate
Step 1 of 9: ATP phosphoribosyltransferase (EC 2.4.2.17). Genes: hisG (SAMN05660429_01516, A0A1I0DH28)
  1-(5-phospho-beta-D-ribosyl)-ATP + diphosphate = 5-phospho-alpha-D-ribose 1-diphosphate + ATP [RHEA:18473]
Step 3 of 9: phosphoribosyl-AMP cyclohydrolase (EC 3.5.4.19); phosphoribosyl-ATP diphosphatase (EC 3.6.1.31). Genes: hisI (SAMN05660429_01523, A0A1I0DJD6)
  1-(5-phospho-beta-D-ribosyl)-5'-AMP + H2O = 1-(5-phospho-beta-D-ribosyl)-5-[(5-phospho-beta-D-ribosylamino)methylideneamino]imidazole-4-carboxamide [RHEA:20049]
  1-(5-phospho-beta-D-ribosyl)-ATP + H2O = 1-(5-phospho-beta-D-ribosyl)-5'-AMP + diphosphate + H(+) [RHEA:22828]
Step 4 of 9: 1-(5-phosphoribosyl)-5-[(5-phosphoribosylamino)methylideneamino]imidazole-4-carboxamide isomerase (EC 5.3.1.16). Genes: hisA (SAMN05660429_01521, A0A1I0DID9)
  1-(5-phospho-beta-D-ribosyl)-5-[(5-phospho-beta-D-ribosylamino)methylideneamino]imidazole-4-carboxamide = 5-[(5-phospho-1-deoxy-D-ribulos-1-ylimino)methylamino]-1-(5-phospho-beta-D-ribosyl)imidazole-4-carboxamide [RHEA:15469]
Step 5 of 9: imidazole glycerol-phosphate synthase (EC 4.3.2.10). Genes: hisF (SAMN05660429_01522, A0A1I0DI38)
  5-[(5-phospho-1-deoxy-D-ribulos-1-ylimino)methylamino]-1-(5-phospho-beta-D-ribosyl)imidazole-4-carboxamide + L-glutamine = D-erythro-1-(imidazol-4-yl)glycerol 3-phosphate + 5-amino-1-(5-phospho-beta-D-ribosyl)imidazole-4-carboxamide + L-glutamate + H(+) [RHEA:24793]
Step 5 of 9: imidazole glycerol-phosphate synthase (EC 4.3.2.10); glutaminase (EC 3.5.1.2). Genes: hisH (SAMN05660429_01520, A0A1I0DHP9)
  5-[(5-phospho-1-deoxy-D-ribulos-1-ylimino)methylamino]-1-(5-phospho-beta-D-ribosyl)imidazole-4-carboxamide + L-glutamine = D-erythro-1-(imidazol-4-yl)glycerol 3-phosphate + 5-amino-1-(5-phospho-beta-D-ribosyl)imidazole-4-carboxamide + L-glutamate + H(+) [RHEA:24793]
  L-glutamine + H2O = L-glutamate + NH4(+) [RHEA:15889]
Step 6 of 9: imidazoleglycerol-phosphate dehydratase (EC 4.2.1.19); histidinol-phosphatase (EC 3.1.3.15). Genes: hisB (SAMN05660429_01519, A0A1I0DI88)
  D-erythro-1-(imidazol-4-yl)glycerol 3-phosphate = 3-(imidazol-4-yl)-2-oxopropyl phosphate + H2O [RHEA:11040]
  L-histidinol phosphate + H2O = L-histidinol + phosphate [RHEA:14465]
Step 7 of 9: histidinol-phosphate transaminase (EC 2.6.1.9). Genes: hisC (SAMN05660429_01518, A0A1I0DHB7)
  L-histidinol phosphate + 2-oxoglutarate = 3-(imidazol-4-yl)-2-oxopropyl phosphate + L-glutamate [RHEA:23744]
Step 9 of 9: histidinol dehydrogenase (EC 1.1.1.23). Genes: hisD (SAMN05660429_01517, A0A1I0DI41)
  L-histidinol + 2 NAD(+) + H2O = L-histidine + 2 NADH + 3 H(+) [RHEA:20641]
